A KEGG organism pathway
Organism: Croceimicrobium hydrocarbonivorans (Prokaryotes > Bacteria > Bacteroidota > Croceimicrobium)
Derived from the reference map by orthology, which does not show that the pathway is active here.

Reaction sequence 1:
1) D-Fructose 6-phosphate + D-Glyceraldehyde 3-phosphate <=> D-Erythrose 4-phosphate + D-Xylulose 5-phosphate (R01067, EC 2.2.1.1). Catalysed by transketolase: H4K34_14280, H4K34_14290.
2) D-Erythrose 4-phosphate + D-Fructose 6-phosphate <=> Sedoheptulose 7-phosphate + D-Glyceraldehyde 3-phosphate. Sedoheptulose 7-phosphate + D-Glyceraldehyde 3-phosphate <=> D-Erythrose 4-phosphate + D-Fructose 6-phosphate (R08575, EC 2.2.1.2). Catalysed by transaldolase: fsa (H4K34_16760).
3) Sedoheptulose 7-phosphate + D-Glyceraldehyde 3-phosphate <=> D-Ribose 5-phosphate + D-Xylulose 5-phosphate (R01641, EC 2.2.1.1). Catalysed by transketolase: H4K34_14280, H4K34_14290.
4) D-Xylulose 5-phosphate <=> D-Ribulose 5-phosphate. D-Ribulose 5-phosphate <=> D-Xylulose 5-phosphate (R01529, EC 5.1.3.1). Catalysed by ribulose-phosphate 3-epimerase: H4K34_03250.
5) D-Ribulose 5-phosphate <=> D-Ribose 5-phosphate. D-Ribose 5-phosphate <=> D-Ribulose 5-phosphate (R01056, EC 5.3.1.6). Catalysed by ribose 5-phosphate isomerase B: rpiB (H4K34_08290).

Reaction sequence 2 (genes listed for only part of it):
1) beta-D-Glucose 6-phosphate => D-Glucono-1,5-lactone 6-phosphate. Reaction R02736 or R10907. No gene is listed for this step.
2) D-Glucono-1,5-lactone 6-phosphate => 6-Phospho-D-gluconate. Reaction R02035. No gene is listed for this step.
3) 6-Phospho-D-gluconate => D-Ribulose 5-phosphate. Reaction R01528 or R10221. No gene is listed for this step.
4) D-Ribulose 5-phosphate <=> D-Xylulose 5-phosphate. Reaction R01529 (H4K34_03250), as in step 4 of reaction sequence 1.
5) From the product of step 3: D-Ribulose 5-phosphate <=> D-Ribose 5-phosphate. Reaction R01056 (rpiB), as in step 5 of reaction sequence 1.
6) D-Ribose 5-phosphate + D-Xylulose 5-phosphate <=> Sedoheptulose 7-phosphate + D-Glyceraldehyde 3-phosphate. Reaction R01641 (H4K34_14280, H4K34_14290), as in step 3 of reaction sequence 1.
7) Sedoheptulose 7-phosphate + D-Glyceraldehyde 3-phosphate <=> D-Erythrose 4-phosphate + D-Fructose 6-phosphate. Reaction R08575 (fsa), as in step 2 of reaction sequence 1.
8) D-Erythrose 4-phosphate + D-Xylulose 5-phosphate <=> D-Fructose 6-phosphate + D-Glyceraldehyde 3-phosphate. Reaction R01067 (H4K34_14280, H4K34_14290), as in step 1 of reaction sequence 1.
9) D-Fructose 6-phosphate <=> alpha-D-Glucose 6-phosphate. alpha-D-Glucose 6-phosphate <=> D-Fructose 6-phosphate (R13199, EC 5.3.1.9). Catalysed by glucose-6-phosphate isomerase: pgi (H4K34_06260); glucose/mannose-6-phosphate isomerase: H4K34_08795.
10) alpha-D-Glucose 6-phosphate <=> beta-D-Glucose 6-phosphate (R02739, EC 5.3.1.9). Catalysed by glucose-6-phosphate isomerase: pgi; glucose/mannose-6-phosphate isomerase: H4K34_08795.

Further reactions:
- D-Fructose 6-phosphate => D-Fructose 1,6-bisphosphate. ATP + D-Fructose 6-phosphate <=> ADP + D-Fructose 1,6-bisphosphate (R00756, EC 2.7.1.11). Catalysed by 6-phosphofructokinase 1: pfkA (H4K34_07200).
- D-Fructose 1,6-bisphosphate <=> D-Glyceraldehyde 3-phosphate. D-Fructose 1,6-bisphosphate <=> Glycerone phosphate + D-Glyceraldehyde 3-phosphate (R01068, EC 4.1.2.13). Catalysed by fructose-bisphosphate aldolase, class I: H4K34_03225.
- D-Ribose 5-phosphate <=> 5-Phospho-alpha-D-ribose 1-diphosphate. ATP + D-Ribose 5-phosphate <=> AMP + 5-Phospho-alpha-D-ribose 1-diphosphate (R01049, EC 2.7.6.1). Catalysed by ribose-phosphate pyrophosphokinase: H4K34_07490, H4K34_17610.
- D-Fructose 1,6-bisphosphate => D-Fructose 6-phosphate. D-Fructose 1,6-bisphosphate + H2O <=> D-Fructose 6-phosphate + Orthophosphate (R00762, EC 3.1.3.11). Catalysed by fructose-1,6-bisphosphatase I: fbp (H4K34_03965).
- alpha-D-Glucose 6-phosphate <=> beta-D-Fructose 6-phosphate (R02740, EC 5.3.1.9). Catalysed by glucose-6-phosphate isomerase: pgi; glucose/mannose-6-phosphate isomerase: H4K34_08795.
- alpha-D-Ribose 1-phosphate <=> D-Ribose 5-phosphate (R01057, EC 5.4.2.2). Catalysed by phosphoglucomutase: H4K34_17295.

The pathway described above: Pentose phosphate pathway - Croceimicrobium hydrocarbonivorans
KEGG pathway chyd00030
Class: Metabolism > Carbohydrate metabolism

The pentose phosphate pathway is a process of glucose turnover that produces NADPH as reducing equivalents and pentoses as essential parts of nucleotides. There are two different phases in the pathway. One is irreversible oxidative phase in which glucose-6P is converted to ribulose-5P by oxidative decarboxylation, and NADPH is generated. The other is reversible non-oxidative phase in which phosphorylated sugars are interconverted to generate xylulose-5P, ribulose-5P, and ribose-5P. Phosphoribosyl pyrophosphate (PRPP) formed from ribose-5P is an activated compound used in the biosynthesis of histidine and purine/pyrimidine nucleotides. This pathway map also shows the Entner-Doudoroff pathway where 6-P-gluconate is dehydrated and then cleaved into pyruvate and glyceraldehyde-3P.

Modules complete in this genome:
- PRPP biosynthesis, ribose-5P => PRPP (M00005)
- Pentose phosphate pathway, non-oxidative phase, fructose-6P => ribose-5P (M00007)
